Pathway: Phenylalanine, tyrosine and tryptophan biosynthesis - Allomuricauda ruestringensis
KEGG pathway mrs00400
Organism: Allomuricauda ruestringensis (Prokaryotes > Bacteria > Bacteroidota > Flagellimonas)
Genes are placed on KEGG's reference pathway by orthology. The organism may not use every step.
Class: Metabolism > Amino acid metabolism

[Tryptophan biosynthesis, chorismate => tryptophan (module M00023, complete in this genome)]
1. Chorismate => Anthranilate. Chorismate + Ammonia <=> Anthranilate + Pyruvate + H2O (R00985, EC 4.1.3.27). Catalysed by anthranilate synthase component I: Murru_2140; anthranilate synthase component II: Murru_2139. Alternatively: Chorismate + L-Glutamine <=> Anthranilate + Pyruvate + L-Glutamate (R00986, EC 4.1.3.27). Catalysed by anthranilate synthase component I: Murru_2140; anthranilate synthase component II: Murru_2139.
2. Anthranilate <=> N-(5-Phospho-D-ribosyl)anthranilate. N-(5-Phospho-D-ribosyl)anthranilate + Diphosphate <=> Anthranilate + 5-Phospho-alpha-D-ribose 1-diphosphate (R01073, EC 2.4.2.18). Catalysed by anthranilate phosphoribosyltransferase: Murru_2138.
3. N-(5-Phospho-D-ribosyl)anthranilate <=> 1-(2-Carboxyphenylamino)-1-deoxy-D-ribulose 5-phosphate (R03509, EC 5.3.1.24). Catalysed by phosphoribosylanthranilate isomerase: Murru_2136.
4. 1-(2-Carboxyphenylamino)-1-deoxy-D-ribulose 5-phosphate <=> Indoleglycerol phosphate. 1-(2-Carboxyphenylamino)-1-deoxy-D-ribulose 5-phosphate <=> Indoleglycerol phosphate + CO2 + H2O (R03508, EC 4.1.1.48). Catalysed by indole-3-glycerol phosphate synthase: Murru_2137.
5. Indoleglycerol phosphate <=> L-Tryptophan. L-Serine + Indoleglycerol phosphate <=> L-Tryptophan + D-Glyceraldehyde 3-phosphate + H2O (R02722, EC 4.2.1.20). Catalysed by tryptophan synthase alpha chain: Murru_2134; tryptophan synthase beta chain: Murru_2135.

[Shikimate pathway, phosphoenolpyruvate + erythrose-4P => chorismate (module M00022, partly present)]
1. Phosphoenolpyruvate + D-Erythrose 4-phosphate => 2-Dehydro-3-deoxy-D-arabino-heptonate 7-phosphate. Reaction R01826. No gene is listed for this step.
2. 2-Dehydro-3-deoxy-D-arabino-heptonate 7-phosphate => 3-Dehydroquinate. 2-Dehydro-3-deoxy-D-arabino-heptonate 7-phosphate <=> 3-Dehydroquinate + Orthophosphate (R03083, EC 4.2.3.4). Catalysed by 3-dehydroquinate synthase: Murru_2425, Murru_3083.
3. 3-Dehydroquinate <=> 3-Dehydroshikimate. 3-Dehydroquinate <=> 3-Dehydroshikimate + H2O (R03084, EC 4.2.1.10). Catalysed by 3-dehydroquinate dehydratase II: Murru_2390.
4. 3-Dehydroshikimate <=> Shikimate. Reaction R02413. No gene is listed for this step.
5. Shikimate => Shikimate 3-phosphate. ATP + Shikimate <=> ADP + Shikimate 3-phosphate (R02412, EC 2.7.1.71). Catalysed by shikimate kinase: Murru_2235.
6. Shikimate 3-phosphate <=> 5-O-(1-Carboxyvinyl)-3-phosphoshikimate. Phosphoenolpyruvate + Shikimate 3-phosphate <=> Orthophosphate + 5-O-(1-Carboxyvinyl)-3-phosphoshikimate (R03460, EC 2.5.1.19). Catalysed by 3-phosphoshikimate 1-carboxyvinyltransferase: Murru_1987.
7. 5-O-(1-Carboxyvinyl)-3-phosphoshikimate => Chorismate. 5-O-(1-Carboxyvinyl)-3-phosphoshikimate <=> Chorismate + Orthophosphate (R01714, EC 4.2.3.5). Catalysed by chorismate synthase: Murru_3172.

[Phenylalanine biosynthesis, chorismate => phenylpyruvate => phenylalanine (module M00024, partly present)]
1. Chorismate <=> Prephenate (R01715, EC 5.4.99.5). Catalysed by chorismate mutase: Murru_1977.
2. Prephenate => Phenylpyruvate. Prephenate <=> Phenylpyruvate + H2O + CO2 (R01373, EC 4.2.1.51). Catalysed by prephenate dehydratase: Murru_1974.
3. Phenylpyruvate <=> L-Phenylalanine. L-Phenylalanine + 2-Oxoglutarate <=> Phenylpyruvate + L-Glutamate (R00694, EC 2.6.1.1, 2.6.1.9). Catalysed by aspartate aminotransferase: Murru_2047, Murru_2102; histidinol-phosphate aminotransferase: Murru_1822, Murru_3114.

[Tyrosine biosynthesis, chorismate => HPP => tyrosine (module M00025, partly present)]
1. Chorismate <=> Prephenate. Reaction R01715 (Murru_1977), as in step 1 of module M00024.
2. Prephenate <=> 3-(4-Hydroxyphenyl)pyruvate. Prephenate + NAD+ <=> 3-(4-Hydroxyphenyl)pyruvate + CO2 + NADH + H+ (R01728, EC 1.3.1.12). Catalysed by prephenate dehydrogenase: Murru_1976.
3. 3-(4-Hydroxyphenyl)pyruvate <=> L-Tyrosine. L-Tyrosine + 2-Oxoglutarate <=> 3-(4-Hydroxyphenyl)pyruvate + L-Glutamate (R00734, EC 2.6.1.1, 2.6.1.9). Catalysed by aspartate aminotransferase: Murru_2047, Murru_2102; histidinol-phosphate aminotransferase: Murru_1822, Murru_3114.

[Further reactions]
L-Arogenate => L-Phenylalanine. L-Arogenate <=> L-Phenylalanine + H2O + CO2 (R00691, EC 4.2.1.51). Catalysed by prephenate dehydratase: Murru_1974.
Indoleglycerol phosphate <=> Indole. Indoleglycerol phosphate <=> Indole + D-Glyceraldehyde 3-phosphate (R02340, EC 4.2.1.20). Catalysed by tryptophan synthase alpha chain: Murru_2134; tryptophan synthase beta chain: Murru_2135.
Indole => L-Tryptophan. L-Serine + Indole <=> L-Tryptophan + H2O (R00674, EC 4.2.1.20). Catalysed by tryptophan synthase alpha chain: Murru_2134; tryptophan synthase beta chain: Murru_2135.
L-Phenylalanine => L-Tyrosine. Tetrahydrobiopterin + L-Phenylalanine + Oxygen <=> Dihydrobiopterin + L-Tyrosine + H2O (R01795, EC 1.14.16.1). Catalysed by phenylalanine-4-hydroxylase: Murru_0808.

[Modules complete in this genome]
Tryptophan biosynthesis, chorismate => tryptophan (M00023)
